One subsystem of EMBL GEMs Streptomyces indicus CGMCC 4 5727, a genome-scale metabolic model of Streptomyces indicus CGMCC 4 5727: 19 reactions and 29 genes.
The model file names no subsystems; reactions are grouped by the subsystem or pathway that their identifiers have in BiGG, VMH, KEGG or MetaCyc, so a group may be only a fragment of its pathway.

1. Alcohol dehydrogenase (ethanol, NADP), EC 1.1.1.1, 1.1.1.184, 1.1.1.2
   Ethanol + Nicotinamide adenine dinucleotide phosphate <-> Acetaldehyde + H+ + Nicotinamide adenine dinucleotide phosphate - reduced  (cytosol)
   Genes: WP_093607463.1 or WP_093611798.1

2. Enolase, EC 4.2.1.11
   D-Glycerate 2-phosphate <-> H2O + Phosphoenolpyruvate  (cytosol)
   Genes: WP_093607550.1 or WP_093615919.1

3. Pyruvate kinase, EC 2.7.1.40
   ADP + H+ + Phosphoenolpyruvate -> ATP + Pyruvate  (cytosol)
   Genes: WP_093609833.1 or WP_093617372.1

4. Fructose-bisphosphate aldolase, EC 4.1.2.13
   D-Fructose 1,6-bisphosphate <-> Dihydroxyacetone phosphate + Glyceraldehyde 3-phosphate  (cytosol)
   Genes: WP_093607395.1 or WP_093612418.1

5. Triose-phosphate isomerase, EC 5.3.1.1
   Dihydroxyacetone phosphate <-> Glyceraldehyde 3-phosphate  (cytosol)
   Genes: WP_093614764.1 or WP_093614875.1

6. Glyceraldehyde-3-phosphate dehydrogenase, EC 1.2.1.59
   Glyceraldehyde 3-phosphate + Nicotinamide adenine dinucleotide + Phosphate <-> 3-Phospho-D-glyceroyl phosphate + H+ + Nicotinamide adenine dinucleotide - reduced  (cytosol)
   Genes: WP_093606894.1 or WP_093614766.1

7. Phosphoglycerate kinase, EC 2.7.2.3
   3-Phospho-D-glycerate + ATP <-> 3-Phospho-D-glyceroyl phosphate + ADP  (cytosol)
   Genes: WP_093614764.1

8. Fructose-bisphosphatase, EC 3.1.3.11
   D-Fructose 1,6-bisphosphate + H2O -> D-Fructose 6-phosphate + Phosphate  (cytosol)
   Genes: WP_093611606.1 or WP_093614947.1

9. Glucose 6 phosphate isomerase, EC 5.3.1.9
   Beta D glucose 6 phosphate <-> D-Fructose 6-phosphate  (cytosol)

10. Glucose-6-phosphate isomerase, EC 5.3.1.9
   D-Glucose 6-phosphate <-> D-Fructose 6-phosphate  (cytosol)
   Genes: WP_093614758.1

11. Glycine-cleavage complex, EC 1.8.1.4
   Nicotinamide adenine dinucleotide + Dihydrolipolprotein -> H+ + Nicotinamide adenine dinucleotide - reduced + Lipoylprotein  (cytosol)
   Genes: WP_093606953.1 and WP_093611844.1

12. Hexokinase (D-glucose:ATP), EC 2.7.1.2
   ATP + D-Glucose -> ADP + D-Glucose 6-phosphate + H+  (cytosol)
   Genes: WP_093606725.1 or WP_093607200.1 or WP_093609549.1

13. PEPCK re, EC 4.1.1.32
   GTP + Oxaloacetate -> CO2 + GDP + Phosphoenolpyruvate  (cytosol)
   Genes: WP_093611742.1

14. Phosphoglycerate mutase, EC 5.4.2.12
   D-Glycerate 2-phosphate <-> 3-Phospho-D-glycerate  (cytosol)
   Genes: WP_093606973.1 or WP_093613079.1 or WP_093616263.1 or WP_093618377.1

15. 1,4-alpha-glucan branching enzyme (glycogen -> bglycogen), EC 2.4.1.18
   Glycogen -> Branching glycogen  (cytosol)
   Genes: WP_093608352.1

16. Glycogen debranching enzyme (bglycogen -> glycogen), EC 2.4.1.18
   Branching glycogen -> Glycogen  (cytosol)
   Genes: WP_093608107.1

17. Glycogen phosphorylase
   Glycogen + Phosphate -> D-Glucose 1-phosphate  (cytosol)
   Genes: WP_093608116.1

18. Glucose-1-phosphate adenylyltransferase, EC 2.7.7.27
   ATP + D-Glucose 1-phosphate + H+ -> ADPglucose + Diphosphate  (cytosol)
   Genes: WP_093607728.1

19. Glycogen synthase (ADPGlc), EC 2.4.1.21
   ADPglucose -> ADP + Glycogen + H+  (cytosol)

Subsystem: Glycolysis / Gluconeogenesis